RHPN2: predicted functional interactions
Reactome functional interaction network. Organism: Homo sapiens.

RHPN2 has a predicted functional interaction (classifier score) with RHPN1 (0.93).